Putrescine biosynthesis via agmatine pathway in Providencia rustigianii DSM 4541

Class: Amine and polyamine biosynthesis. Proteins placed by automatic annotation (unreviewed entries).

Sub-pathway: putrescine from agmatine
Step 1 of 1: agmatinase (EC 3.5.3.11). Genes: speB (PROVRUST_07012, D1P461)
  agmatine + H2O = urea + putrescine [RHEA:13929]
